L-isoleucine biosynthesis in Methanobrevibacter millerae

Class: Amino-acid biosynthesis. Proteins placed by automatic annotation (unreviewed entries).

Sub-pathway: 2-oxobutanoate from pyruvate
Step 1 of 3: (R)-citramalate synthase (EC 2.3.3.21). Genes: cimA (sm9_0678, A0A0U3CF58), cimA (SAMN02910315_00922, A0A1G5VUD5)
  pyruvate + acetyl-CoA + H2O = (3R)-citramalate + CoA + H(+) [RHEA:19045]

Sub-pathway: L-isoleucine from 2-oxobutanoate
Step 1 of 4: acetolactate synthase (EC 2.2.1.6). Genes: ilvB1 (sm9_0057, A0A0U3CDH6), ilvN (sm9_0058, A0A0U3CH50), SAMN02910315_01274 (A0A1G5W9D2), SAMN02910315_01273 (A0A1G5WBS9)
  2 pyruvate + H(+) = (2S)-2-acetolactate + CO2 [RHEA:25249]
Step 2 of 4: ketol-acid reductoisomerase (NADP(+)) (EC 1.1.1.86); ketol-acid reductoisomerase [NAD(P)(+)] (EC 1.1.1.383); ketol-acid reductoisomerase (NAD(+)) (EC 1.1.1.382). Genes: ilvC (sm9_0063, A0A0U3E8W4), ilvC (SAMN02910315_01271, A0A1G5W994)
  (2R)-2,3-dihydroxy-3-methylbutanoate + NADP(+) = (2S)-2-acetolactate + NADPH + H(+) [RHEA:22068]
  (2R,3R)-2,3-dihydroxy-3-methylpentanoate + NADP(+) = (S)-2-ethyl-2-hydroxy-3-oxobutanoate + NADPH + H(+) [RHEA:13493]
  (2R)-2,3-dihydroxy-3-methylbutanoate + NAD(+) = (2S)-2-acetolactate + NADH + H(+) [RHEA:30627]
Step 3 of 4: dihydroxy-acid dehydratase (EC 4.2.1.9). Genes: ilvD (sm9_0051, A0A0U2SFU1), ilvD (SAMN02910315_02452, A0A1G5XUN0)
  (2R)-2,3-dihydroxy-3-methylbutanoate = 3-methyl-2-oxobutanoate + H2O [RHEA:24809]
  (2R,3R)-2,3-dihydroxy-3-methylpentanoate = (S)-3-methyl-2-oxopentanoate + H2O [RHEA:27694]
Step 4 of 4: branched-chain-amino-acid transaminase (EC 2.6.1.42). Genes: ilvE (sm9_0087, A0A0U3DNB4), ilvE (SAMN02910315_01245, A0A1G5WAZ8)
  L-isoleucine + 2-oxoglutarate = (S)-3-methyl-2-oxopentanoate + L-glutamate [RHEA:24801]
  L-valine + 2-oxoglutarate = 3-methyl-2-oxobutanoate + L-glutamate [RHEA:24813]
  L-leucine + 2-oxoglutarate = 4-methyl-2-oxopentanoate + L-glutamate [RHEA:18321]
